Organism: Adhaeribacter soli. Proteins placed by automatic annotation (unreviewed entries).

Other members. Genes: lspA (F0P94_06535, A0A5N1J5M9)

Pathway: lipoprotein biosynthesis (signal peptide cleavage) (protein modification) in Adhaeribacter soli.
